# familial glomangioma

Organism: Mus musculus
Source: Rat Genome Database disease ontology annotations
Evidence codes: ISO sequence orthology

Genes annotated directly (1):
- Glmn (glomulin, FKBP associated protein): ISO from ClinVar PMID:15689436

Identifier: DOID:7996
Parent terms: is a glomangioma
